Organism: Syntrophaceticus schinkii. Proteins placed by automatic annotation (unreviewed entries).

Sub-pathway: UDP-N-acetyl-alpha-D-glucosamine from N-acetyl-alpha-D-glucosamine 1-phosphate
Step 1 of 1: UDP-N-acetylglucosamine diphosphorylase (EC 2.7.7.23); glucosamine-1-phosphate N-acetyltransferase (EC 2.3.1.157). Genes: glmU (SSCH_10007, A0A0B7MGF3)
  N-acetyl-alpha-D-glucosamine 1-phosphate + UTP + H(+) = UDP-N-acetyl-alpha-D-glucosamine + diphosphate [RHEA:13509]
  alpha-D-glucosamine 1-phosphate + acetyl-CoA = N-acetyl-alpha-D-glucosamine 1-phosphate + CoA + H(+) [RHEA:13725]

Pathway: UDP-N-acetyl-alpha-D-glucosamine biosynthesis (nucleotide-sugar biosynthesis) in Syntrophaceticus schinkii.
